# alpha-Linolenic acid metabolism - Serratia odorifera
KEGG pathway sof00592
Organism: Serratia odorifera (Prokaryotes > Bacteria > Enterobacteria > Serratia)
Projected from a reference pathway through KEGG orthologs, so not all of it need apply to this organism.
Class: Metabolism > Lipid metabolism

Reactions:
3-Oxo-OPC8-CoA => OPC6-CoA. OPC6-CoA + Acetyl-CoA <=> CoA + 3-Oxo-OPC8-CoA (R07891, EC 2.3.1.16). Catalysed by acetyl-CoA acyltransferase: fadA (NCTC11214_02056), fadI (NCTC11214_03296).
3-Oxo-OPC6-CoA => OPC4-CoA. OPC4-CoA + Acetyl-CoA <=> CoA + 3-Oxo-OPC6-CoA (R07895, EC 2.3.1.16). Catalysed by acetyl-CoA acyltransferase: fadA, fadI.
3-Oxo-OPC4-CoA => (+)-7-Isojasmonic acid CoA. (+)-7-Isojasmonic acid CoA + Acetyl-CoA <=> CoA + 3-Oxo-OPC4-CoA (R07899, EC 2.3.1.16). Catalysed by acetyl-CoA acyltransferase: fadA, fadI.
Phosphatidylcholine => (9Z,12Z,15Z)-Octadecatrienoic acid. Phosphatidylcholine + H2O <=> 1-Acyl-sn-glycero-3-phosphocholine + (9Z,12Z,15Z)-Octadecatrienoic acid (R07859, EC 3.1.1.4). Catalysed by phospholipase A1/A2: pldA (NCTC11214_01958).
Phosphatidylcholine => (9Z,12Z,15Z)-Octadecatrienoic acid. Phosphatidylcholine + H2O <=> 2-Acyl-sn-glycero-3-phosphocholine + (9Z,12Z,15Z)-Octadecatrienoic acid (R07860, EC 3.1.1.32). Catalysed by phospholipase A1/A2: pldA; cGAMP-activated phospholipase: NCTC11214_03534.
